Propanoate metabolism - Thermococcus pacificus
KEGG pathway tpaf00640
Organism: Thermococcus pacificus (Prokaryotes > Archaea > Methanobacteriota > Thermococcus)
The steps and any description are KEGG's general ones. This genome's genes are matched to them by orthology.
Class: Metabolism > Carbohydrate metabolism

Propanoyl-CoA metabolism, propanoyl-CoA => succinyl-CoA (module M00741, partly present)
1) Propanoyl-CoA => (S)-Methylmalonyl-CoA. Reaction R01859. No gene is listed for this step.
2) (S)-Methylmalonyl-CoA <=> (R)-Methylmalonyl-CoA. (R)-Methylmalonyl-CoA <=> (S)-Methylmalonyl-CoA (R02765, EC 5.1.99.1). Catalysed by methylmalonyl-CoA/ethylmalonyl-CoA epimerase: A3L08_09045.
3) (R)-Methylmalonyl-CoA <=> Succinyl-CoA (R00833, EC 5.4.99.2). Catalysed by methylmalonyl-CoA mutase, N-terminal domain: A3L08_09510; methylmalonyl-CoA mutase, C-terminal domain: A3L08_09035.

Further reactions
- Propanoate <=> Propanoyl-CoA. ATP + Propanoate + CoA <=> ADP + Orthophosphate + Propanoyl-CoA (R00920, EC 6.2.1.13). Catalysed by acetate---CoA ligase (ADP-forming) subunit alpha: A3L08_00460, A3L08_02115, A3L08_09315, A3L08_09440; acetate---CoA ligase (ADP-forming) subunit beta: A3L08_04670, A3L08_09310.
- Propanoyl-CoA => 2-Oxobutanoate. 2 Oxidized ferredoxin + 2-Oxobutanoate + CoA <=> 2 Reduced ferredoxin + Propanoyl-CoA + CO2 + 2 H+ (R01199, EC 1.2.7.1). Catalysed by pyruvate ferredoxin oxidoreductase alpha subunit: porA (A3L08_01330); pyruvate ferredoxin oxidoreductase beta subunit: A3L08_01335; pyruvate ferredoxin oxidoreductase delta subunit: porD (A3L08_01325); 2-oxoisovalerate/pyruvate ferredoxin oxidoreductase gamma subunit: A3L08_01305.
- beta-Alanine <=> 3-Oxopropanoate. beta-Alanine + 2-Oxoglutarate <=> 3-Oxopropanoate + L-Glutamate (R00908, EC 2.6.1.19). Catalysed by 4-aminobutyrate aminotransferase: A3L08_01845, A3L08_02450, A3L08_06150.

Compounds on the reference map, across all species
Acetyl-CoA; Succinate; Thiamin diphosphate; Malonyl-CoA; Succinyl-CoA; beta-Alanine; Propanoyl-CoA; 2-Oxobutanoate; Glycerone phosphate; Propanoate; (S)-Lactate; 3-Oxopropanoate; (S)-Lactaldehyde; Propanal; Acrylic acid; Methylglyoxal; Propane-1,2-diol; (S)-Methylmalonyl-CoA; Propynoate; Lactoyl-CoA; Propenoyl-CoA; 3-Hydroxypropanoate; (R)-Methylmalonyl-CoA; Methylmalonate; 2-Methylcitrate; beta-Alanyl-CoA; Propanoyl phosphate; (Z)-But-2-ene-1,2,3-tricarboxylate; (2S,3R)-3-Hydroxybutane-1,2,3-tricarboxylate; Hydroxyacetone; 3-Hydroxypropionyl-CoA; Propane-1-ol; Propionyladenylate; 2-Hydroxybutanoic acid; 3-Oxopropionyl-CoA; (S)-Methylmalonate semialdehyde; Enzyme N6-(lipoyl)lysine; Enzyme N6-(dihydrolipoyl)lysine; 2-(alpha-Hydroxypropyl)thiamine diphosphate; Enzyme N6-(S-propyldihydrolipoyl)lysine; 2-Methyl-trans-aconitate

Related pathways
- Glycolysis / Gluconeogenesis; Citrate cycle (TCA cycle); Glycine, serine and threonine metabolism; Cysteine and methionine metabolism; Valine, leucine and isoleucine degradation; beta-Alanine metabolism; Pyruvate metabolism; Pantothenate and CoA biosynthesis
